One subsystem of EMBL GEMs Corynebacterium diphtheriae NCTC11397, a genome-scale metabolic model of Corynebacterium diphtheriae NCTC11397: 5 reactions and 3 genes.
The model file names no subsystems; reactions are grouped by the subsystem or pathway that their identifiers have in BiGG, VMH, KEGG or MetaCyc, so a group may be only a fragment of its pathway.

1. Hydroxymethylpyrimidine kinase (CTP)
   4-Amino-5-hydroxymethyl-2-methylpyrimidine + CTP → 4-Amino-2-methyl-5-phosphomethylpyrimidine + CDP + H+  (cytosol)
   Genes: thiD

2. Hydroxymethylpyrimidine kinase (UTP)
   4-Amino-5-hydroxymethyl-2-methylpyrimidine + UTP → 4-Amino-2-methyl-5-phosphomethylpyrimidine + H+ + UDP  (cytosol)
   Genes: thiD

3. Hydroxymethylpyrimidine kinase (GTP)
   4-Amino-5-hydroxymethyl-2-methylpyrimidine + GTP → 4-Amino-2-methyl-5-phosphomethylpyrimidine + GDP + H+  (cytosol)
   Genes: thiD

4. 2C-methyl-D-erythritol 2,4 cyclodiphosphate dehydratase
   2-C-methyl-D-erythritol 2,4-cyclodiphosphate + H+ + Ferredoxin (reduced form 4:2) → 1-hydroxy-2-methyl-2-(E)-butenyl 4-diphosphate + H2O + Ferredoxin (oxidized form 4:2)  (cytosol)
   Genes: ispG

5. Phosphopantothenate-cysteine ligase, EC 6.3.2.5
   D-4'-Phosphopantothenate + CTP + L-Cysteine → N-((R)-4-Phosphopantothenoyl)-L-cysteine + CDP + H+ + Phosphate  (cytosol)
   Genes: coaBC

Genes: thiD, ispG, coaBC

Subsystem: Vitamins and Cofactor Biosynthesis